Arachidonic acid metabolism - Kangiella koreensis
KEGG pathway kko00590
Organism: Kangiella koreensis (Prokaryotes > Bacteria > other Gammaproteobacteria > Kangiella)
Genes are placed on KEGG's reference pathway by orthology. The organism may not use every step.
Class: Metabolism > Lipid metabolism

Reactions:
- Phosphatidylcholine <=> Arachidonate. Phosphatidylcholine + H2O <=> 1-Acyl-sn-glycero-3-phosphocholine + Arachidonate (R01317, EC 3.1.1.4). Catalysed by phospholipase A1/A2: Kkor_0588.
- Leukotriene A4 => Leukotriene B4. Leukotriene A4 + H2O <=> Leukotriene B4 (R03057, EC 3.3.2.6). Catalysed by leukotriene-A4 hydrolase: Kkor_1472.
